Organism: Gluconacetobacter diazotrophicus PA1 5 ATCC 49037, genome GCF_000021325.1 (Alphaproteobacteria); 9 of 11 orthologous groups of one pathway present.

- PrsA, Phosphoribosylpyrophosphate synthetase (COG0462; EC 2.7.6.1): GDIA_RS05415 (WP_012223784.1, 326 aa)
  D-ribose 5-phosphate + ATP = 5-phospho-alpha-D-ribose 1-diphosphate + AMP + H(+)
- HisG, ATP phosphoribosyltransferase (COG0040; EC 2.4.2.17): GDIA_RS10795 (WP_012224738.1, 235 aa)
  1-(5-phospho-beta-D-ribosyl)-ATP + diphosphate = 5-phospho-alpha-D-ribose 1-diphosphate + ATP
- HisI2, Phosphoribosyl-ATP pyrophosphohydrolase (COG0140; EC 3.6.1.31): GDIA_RS08140 (WP_012222315.1, 175 aa), GDIA_RS14445 (WP_012228137.1, 148 aa)
  1-(5-phospho-beta-D-ribosyl)-ATP + H2O = 1-(5-phospho-beta-D-ribosyl)-5'-AMP + diphosphate + H(+)
- HisI1, Phosphoribosyl-AMP cyclohydrolase (COG0139; EC 3.5.4.19): GDIA_RS15525 (WP_012554752.1, 138 aa)
  1-(5-phospho-beta-D-ribosyl)-5'-AMP + H2O = 1-(5-phospho-beta-D-ribosyl)-5-[(5-phospho-beta-D-ribosylamino)methylideneamino]imidazole-4-carboxamide
- HisA, Phosphoribosylformimino-5-aminoimidazole carboxamide ribonucleotide (ProFAR) isomerase (COG0106; EC 5.3.1.16): GDIA_RS08130 (WP_012553883.1, 451 aa)
  1-(5-phospho-beta-D-ribosyl)-5-[(5-phospho-beta-D-ribosylamino)methylideneamino]imidazole-4-carboxamide = 5-[(5-phospho-1-deoxy-D-ribulos-1-ylimino)methylamino]-1-(5-phospho-beta-D-ribosyl)imidazole-4-carboxamide
- HisF, Imidazole glycerol-phosphate, synthase subunit (COG0107; EC 4.3.2.10): GDIA_RS08135 (WP_012553884.1, 258 aa)
  5-[(5-phospho-1-deoxy-D-ribulos-1-ylimino)methylamino]-1-(5-phospho-beta-D-ribosyl)imidazole-4-carboxamide + L-glutamine = D-erythro-1-(imidazol-4-yl)glycerol 3-phosphate + 5-amino-1-(5-phospho-beta-D-ribosyl)imidazole-4-carboxamide + L-glutamate + H(+)
- HisH, Imidazole glycerol-phosphate synthase, glutamine amidotransferase subunit (COG0118; EC 4.3.2.10): GDIA_RS08125 (WP_012553882.1, 223 aa)
  5-[(5-phospho-1-deoxy-D-ribulos-1-ylimino)methylamino]-1-(5-phospho-beta-D-ribosyl)imidazole-4-carboxamide + L-glutamine = D-erythro-1-(imidazol-4-yl)glycerol 3-phosphate + 5-amino-1-(5-phospho-beta-D-ribosyl)imidazole-4-carboxamide + L-glutamate + H(+)
- HisB2, Imidazole glycerol-phosphate dehydratase (COG0131; EC 4.2.1.19): GDIA_RS08115 (WP_012222320.1, 198 aa)
  D-erythro-1-(imidazol-4-yl)glycerol 3-phosphate = 3-(imidazol-4-yl)-2-oxopropyl phosphate + H2O
- HisD, Histidinol dehydrogenase (COG0141; EC 1.1.1.23): GDIA_RS10790 (WP_012224737.1, 437 aa)
  L-histidinol + 2 NAD(+) + H2O = L-histidine + 2 NADH + 3 H(+)
Not found in this genome: HisB1/GmhB (COG0241), HIS2 (COG1387)

Pathway or system: Histidine biosynthesis.
